A KEGG organism pathway
Organism: Polypterus senegalus (gray bichir) (Eukaryotes > Animals > Fishes > other Actinopterygii)
Genes are placed on KEGG's reference pathway by orthology. The organism may not use every step.

Interactions and regulation (reference wiring, genes placed by orthology):
- lamc3 group (lamc3, lamb4, lama2, lama1, lama5, lama4, lamb1a, lamb2, lamb2l, lamc1, lamc2, 120530334 [LAMA3_5], si:ch1073-15f12.3) activates the complex of itgb1a + itga3b.
- 120530689 [FN1] activates the complex of itgb1a + itga5.
- 120530689 [FN1] activates the complex of itgav + itgb1a.
- col1a2 group (col1a2, col4a2, col4a1, col4a4, col4a5, col4a6, col6a3, col6a1, col9a3, col9a1b, col9a2, 120517638 [COL1A], 120524931 [COL2A], 120533090 [COL4A], 120515992 [COL6A], 120516045 [COL6A], 120531237 [COL6A], 120531238 [COL6A], 120515855 [COL9A]) activates the complex of itgb1a + itga1.
- lamc3 group activates the complex of itgb1a + itga1.
- col1a2 group activates the complex of itga2.2 + itgb1a.
- lamc3 group activates the complex of itga2.2 + itgb1a.
- chad activates the complex of itga2.2 + itgb1a.
- reln activates the complex of itgb1a + itga3b.
- thbs2a group (thbs2a, thbs3a, thbs4a, thbs1b, 120537557 [THBS2S]) activates the complex of itgb1a + itga3b.
- lamc3 group activates the complex of itgb1a + itga6a.
- tnr/120514820 [TN]/120542391 [TN] activates the complex of itga9 + itgb1a.
- 120534870 [CDH1]/120535420 [CDH1] activates itgb7.
- fga/fgb/fgg activates the complex of 120536576 [ITGAM] + itgb2.
- 120530689 [FN1] activates the complex of itga8 + itgb1a.
- vtna activates the complex of itga8 + itgb1a.
- tnr/120514820 [TN]/120542391 [TN] activates the complex of itga8 + itgb1a.
- fbn1 activates the complex of itgb1a + itga5.
- thbs2a group activates the complex of itgb1a + itga5.
- vtna activates the complex of itgav + itgb1a.
- vtna activates the complex of itgav + itgb3a.
- 120530689 [FN1] activates the complex of itgav + itgb3a.
- vwf activates the complex of itgav + itgb3a.
- col1a2 group activates the complex of itga10 + itgb1a.
- col1a2 group activates the complex of 120541500 [ITGA11] + itgb1a.
- lamc3 group activates the complex of itgb1a + itga7.
- lamc3 group activates the complex of itga6a + itgb4.
- 120530689 [FN1] activates the complex of itga4 + itgb7.
- 120530689 [FN1] activates the complex of itgb1a + itga4.
- thbs2a group activates the complex of itgb1a + itga4.
- fga/fgb/fgg activates itgb2.
- fga/fgb/fgg activates itgb2.
- The complex of npnta + frem1a/frem1b/120524020 [FREM1_2] + fras1 activates the complex of itga8 + itgb1a.
- 120530689 [FN1] activates the complex of itga2b + itgb3a.
- vwf activates the complex of itga2b + itgb3a.
- thbs2a group activates the complex of itga2b + itgb3a.
- fga/fgb/fgg activates the complex of itga2b + itgb3a.
- thbs2a group activates the complex of itgav + itgb3a.
- vtna activates the complex of itgav + itgb5.
- fga/fgb/fgg activates the complex of itgav + itgb3a.
- 120538772 [TGFB1] activates the complex of itgav + itgb5.
- 120530689 [FN1] activates itgb2.
- vtna activates the complex of itga2b + itgb3a.
- 120530689 [FN1] activates the complex of itgb6 + itgav.
- tnr/120514820 [TN]/120542391 [TN] activates the complex of itgb6 + itgav.
- 120530689 [FN1] activates the complex of itgb8 + itgav.
- 120538772 [TGFB1] activates the complex of itgb6 + itgav.
- 120538772 [TGFB1] activates the complex of itgb8 + itgav.
- chad group (lamc3, chad, col1a2, col4a2, col4a1, col4a4, col4a5, col4a6, col6a3, col6a1, col9a3, col9a1b, col9a2, thbs2a, thbs3a, thbs4a, frem1a, frem1b, fbn1, fga, fgb, fgg, lamb4, npnta, lama2, lama1, tnr, lama5, lama4, lamb1a, lamb2, lamb2l, lamc1, lamc2, reln, thbs1b, vtna, vwf, fras1, 120517638 [COL1A], 120524931 [COL2A], 120533090 [COL4A], 120515992 [COL6A], 120516045 [COL6A], 120531237 [COL6A], 120531238 [COL6A], 120515855 [COL9A], 120537557 [THBS2S], 120524020 [FREM1_2], 120530689 [FN1], 120514820 [TN], 120542391 [TN], 120530334 [LAMA3_5], si:ch1073-15f12.3, 120538772 [TGFB1], 120534870 [CDH1], 120535420 [CDH1]) activates the complex of itgb1a group (itgb1a, itgb2, itgb3a, itgb4, itgb5, itgb6, itgb7, itgb8) + itga6a group (itga6a, itga1, itga2.2, itga2b, itga3b, itga4, itga5, itga7, itga9, itgav, itga10, itga8, 120541500 [ITGA11], 120536576 [ITGAM]).
- The complex of itgb1a group + itga6a group activates flna/flnba, tln1/tln2b, vcla, 120540672 [PXN], actn1/120540168 [ACTN1_4], fermt2/fermt1/120533767 [FERMT3], the complex of parvb/parvg/120526858 [PARV] + 120522838 [LIMS1_2] + ilk, 120515784 [PTK2] and src.
- 120540672 [PXN] activates 120516562 [ACTB_G1] group (120516562 [ACTB_G1], 120516655 [ACTB_G1], 120517690 [ACTB_G1], 120521604 [ACTB_G1], 120531406 [ACTB_G1], 120531407 [ACTB_G1], 120542490 [ACTB_G1]).
- vcla activates 120516562 [ACTB_G1] group.
- tln1/tln2b activates 120516562 [ACTB_G1] group.
- flna/flnba activates 120516562 [ACTB_G1] group.
- The complex of parvb/parvg/120526858 [PARV] + 120522838 [LIMS1_2] + ilk activates 120516562 [ACTB_G1] group and arhgef6.
- arhgef6 activates rac2/120542171 [RAC1]/120517432 [RAC3] and cdc42/120535673 [CDC42].
- cdc42/120535673 [CDC42] indirectly activates 120516562 [ACTB_G1] group.
- rac2/120542171 [RAC1]/120517432 [RAC3] indirectly activates 120516562 [ACTB_G1] group.
- actn1/120540168 [ACTN1_4] activates 120516562 [ACTB_G1] group.
- src activates pik3r3b group (pik3r3b, pik3r1, pik3r2, pik3cd, pik3cb, pik3ca, 120525111 [PIK3CA_B_D]).
- pik3r3b group indirectly activates akt3a/akt2.
- akt3a/akt2 activates mtor by phosphorylation.
- 120515784 [PTK2] activates pik3r3b group.
- ilk inhibits gsk3ba by phosphorylation.
- ilk activates akt3a/akt2 by phosphorylation.
- gsk3ba inhibits ctnnb1 by phosphorylation.
- ctnnb1 indirectly activates ccnd1 group (ccnd1, ccnd3, 120542830 [CCND1], 120522242 [CCND2], 120543191 [CCND3]).
- egf group (egf, vegfd, vegfc, igf1, pgfb, pdgfd, pdgfc, vegfaa, 120534137 [HGF], 120542103 [PDGFA], 120533789 [VEGFA]) activates erbb2 group (erbb2, flt1, kdrl, flt4, kdr, met, pdgfra, pdgfrb, 120529821 [EGFR], 120541537 [IGF1R]).

Genes:
- 120525111: phosphatidylinositol-4,5-bisphosphate 3-kinase catalytic subunit alpha/beta/delta [K00922; EC 2.7.1.153]
- pik3cd (120530839): phosphatidylinositol 4,5-bisphosphate 3-kinase catalytic subunit delta isoform [K00922; EC 2.7.1.153]
- pik3cb (120530887): phosphatidylinositol 4,5-bisphosphate 3-kinase catalytic subunit beta isoform [K00922; EC 2.7.1.153]
- pik3ca (120532592): phosphatidylinositol 4,5-bisphosphate 3-kinase catalytic subunit alpha isoform [K00922; EC 2.7.1.153]
- ctnnb1 (120516099): catenin beta-1 isoform X1 [K02105]
- pik3r3b (120514216): phosphoinositide-3-kinase, regulatory subunit 3b (gamma) isoform X1 [K02649]
- pik3r1 (120532558): phosphatidylinositol 3-kinase regulatory subunit alpha isoform X1 [K02649]
- pik3r2 (120537570): phosphatidylinositol 3-kinase regulatory subunit beta [K02649]
- gsk3ba (120522916): glycogen synthase kinase-3 beta isoform X1 [K03083; EC 2.7.11.26]
- vwf (120539660): von Willebrand factor [K03900]
- fga (120527156): fibrinogen alpha chain [K03903]
- fgb (120527153): fibrinogen beta chain [K03904]
- fgg (120527157): fibrinogen gamma chain [K03905]
- egf (120533101): pro-epidermal growth factor [K04357]
- 120542103: platelet-derived growth factor subunit A-like isoform X1 [K04359]
- 120529821: epidermal growth factor receptor [K04361; EC 2.7.10.1]
- pdgfra (120527608): platelet-derived growth factor receptor alpha [K04363; EC 2.7.10.1]
- 120542171: Ras-related C3 botulinum toxin substrate 1 [K04392]
- cdc42 (120530955): cell division control protein 42 homolog isoform X1 [K04393]
- 120535673: cell division control protein 42 homolog [K04393]
- flna (120542862): filamin-A [K04437]
- akt3a (120516788): RAC-gamma serine/threonine-protein kinase [K04456; EC 2.7.11.1]
- akt2 (120538705): RAC-beta serine/threonine-protein kinase isoform X1 [K04456; EC 2.7.11.1]
- ccnd1 (120525945): G1/S-specific cyclin-D1 [K04503]
- 120542830: G1/S-specific cyclin-D1 [K04503]
- thbs2a (120516259): thrombospondin-2 isoform X1 [K04659]
- thbs3a (120528209): thrombospondin-3a isoform X1 [K04659]
- thbs4a (120532409): thrombospondin-4a [K04659]
- 120537557: cartilage oligomeric matrix protein isoform X1 [K04659]
- erbb2 (120518186): receptor tyrosine-protein kinase erbB-2 [K05083; EC 2.7.10.1]
- 120541537: insulin-like growth factor 1 receptor [K05087; EC 2.7.10.1]
- pdgfrb (120542138): platelet-derived growth factor receptor beta [K05089; EC 2.7.10.1]
- flt1 (120523848): vascular endothelial growth factor receptor 1 isoform X1 [K05096; EC 2.7.10.1]
- kdrl (120537290): vascular endothelial growth factor receptor kdr-like [K05096; EC 2.7.10.1]
- flt4 (120542443): vascular endothelial growth factor receptor 3 [K05097; EC 2.7.10.1]
- kdr (120527610): vascular endothelial growth factor receptor 2 [K05098; EC 2.7.10.1]
- met (120534110): hepatocyte growth factor receptor [K05099; EC 2.7.10.1]
- vegfaa (120525694): vascular endothelial growth factor A-A isoform X1 [K05448]
- 120533789: vascular endothelial growth factor A-like [K05448]
- vegfd (120523608): vascular endothelial growth factor D [K05449]
- vegfc (120527040): vascular endothelial growth factor C isoform X1 [K05449]
- pdgfd (120523158): platelet-derived growth factor D isoform X1 [K05450]
- pdgfc (120527165): platelet-derived growth factor C [K05450]
- igf1 (120534262): insulin-like growth factor I [K05459]
- 120534137: hepatocyte growth factor-like isoform X1 [K05460]
- lamc1 (120515211): laminin, gamma 1 [K05635]
- lamb1a (120533961): laminin, beta 1 [K05636]
- lama2 (120525301): laminin, alpha 1/2 [K05637]
- lama1 (120530358): laminin, alpha 1/2 [K05637]
- 120534870: cadherin-4-like [K05689]
- 120535420: B-cadherin-like [K05689]
- 120516562: actin, cytoplasmic 2-like isoform X1 [K05692]
- 120516655: actin, cytoplasmic 2-like [K05692]
- 120517690: actin, cytoplasmic type 5 [K05692]
- 120521604: actin, cytoplasmic 2-like isoform X1 [K05692]
- 120531406: actin, cytoplasmic 2-like [K05692]
- 120531407: actin, cytoplasmic 3-like [K05692]
- 120542490: actin, cytoplasmic 2 [K05692]
- actn1 (120518914): actinin alpha 1/4 [K05699]
- 120540168: actinin alpha 1/4 [K05699]
- vcla (120541689): vinculin [K05700]
- src (120514252): proto-oncogene tyrosine-protein kinase Src isoform X1 [K05704; EC 2.7.10.2]
- 120530689: fibronectin-like [K05717]
- itgb1a (120529621): integrin beta-1a isoform X1 [K05719]
- 120515784: focal adhesion kinase 1 [K05725; EC 2.7.10.2]
- arhgef6 (120537315): Rho guanine nucleotide exchange factor 6 [K05729]
- 120540672: paxillin [K05760]
- col1a2 (120515712): collagen alpha-2(I) chain [K06236]
- 120517638: collagen alpha-1(I) chain-like [K06236]
- col4a2 (120524066): collagen alpha-2(IV) chain isoform X1 [K06237]
- col4a1 (120524067): collagen alpha-1(IV) chain [K06237]
- col4a4 (120533067): collagen alpha-4(IV) chain isoform X1 [K06237]
- 120533090: collagen alpha-5(IV) chain-like [K06237]
- col4a5 (120537110): collagen alpha-5(IV) chain [K06237]
- col4a6 (120537111): collagen alpha-6(IV) chain [K06237]
- 120515992: collagen alpha-2(VI) chain-like [K06238]
- 120516045: collagen alpha-1(VI) chain-like [K06238]
- col6a3 (120530488): uncharacterized protein col6a3 [K06238]
- 120531237: collagen alpha-2(VI) chain-like isoform X1 [K06238]
- 120531238: collagen alpha-2(VI) chain-like [K06238]
- col6a1 (120531241): collagen alpha-1(VI) chain isoform X1 [K06238]
- lama5 (120515167): laminin, alpha 3/5 [K06240]
- 120530334: laminin, alpha 3/5 [K06240]
- lama4 (120525555): laminin, alpha 4 [K06241]
- lamb2 (120540360): laminin, beta 2 [K06243]
- lamb2l (120540361): laminin, beta 2 [K06243]
- si:ch1073-15f12.3 (120525910): laminin, beta 3 [K06244]
- lamb4 (120533960): laminin, beta 4 [K06245]
- lamc2 (120514867): laminin, gamma 2 [K06246]
- lamc3 (120536054): laminin, gamma 3 [K06247]
- chad (120518077): chondroadherin [K06248]
- reln (120539606): reelin [K06249; EC 3.4.21.-]
- vtna (120531564): vitronectin a [K06251]
- 120514820: tenascin-N-like isoform X1 [K06252]
- tnr (120514939): tenascin-R [K06252]
- 120542391: tenascin-like isoform X1 [K06252]
- tln1 (120532999): talin [K06271]
- tln2b (120541632): talin [K06271]
- ilk (120523078): integrin-linked kinase [K06272; EC 2.7.11.1]
- 120526858: parvin [K06275]
- parvb (120533708): parvin [K06275]
- parvg (120533709): parvin [K06275]
- 120536576: integrin alpha-X-like isoform X1 [K06461]
- itgb2 (120531216): integrin beta-2 [K06464]
- itga2b (120518013): integrin alpha-IIb [K06476]
- itga1 (120532244): integrin alpha-1 [K06480]
- itga2.2 (120532479): integrin alpha-2 [K06481]
- itga3b (120518063): integrin alpha-3b isoform X1 [K06482]
- itga4 (120531907): integrin alpha-4 [K06483]
- itga5 (120524958): integrin alpha-5 [K06484]
- itga6a (120531847): integrin alpha-6 isoform X1 [K06485]
- itgav (120531892): integrin alpha-V [K06487]
- itgb3a (120518177): integrin beta-3a [K06493]
- itgb4 (120517959): integrin beta-4 isoform X1 [K06525]
- itga7 (120525232): integrin alpha 7 [K06583]
- itga8 (120515414): integrin alpha 8 [K06584]
- itga9 (120515346): integrin alpha 9 [K06585]
- itga10 (120535414): integrin alpha 10 [K06586]
- 120541500: integrin alpha 11 [K06587]
- itgb5 (120530772): integrin beta 5 [K06588]
- itgb6 (120531766): integrin beta 6 [K06589]
- itgb7 (120526430): integrin beta 7 [K06590]
- itgb8 (120515587): integrin beta 8 [K06591]
- npnta (120532810): nephronectin [K06824]
- fbn1 (120540544): fibrillin-1 [K06825]
- mtor (120530980): serine/threonine-protein kinase mTOR [K07203; EC 2.7.11.1]
- rac2 (120536970): Ras-related C3 botulinum toxin substrate 2 [K07860]
- 120517432: Ras-related C3 botulinum toxin substrate 3 [K07861]
- col9a3 (120514915): collagen type IX alpha [K08131]
- 120515855: collagen type IX alpha [K08131]
- col9a1b (120516251): collagen type IX alpha [K08131]
- col9a2 (120517800): collagen type IX alpha [K08131]
- 120522242: G1/S-specific cyclin-D2 [K10151]
- ccnd3 (120536445): G1/S-specific cyclin-D3 isoform X1 [K10152]
- 120543191: G1/S-specific cyclin-D3 [K10152]
- 120538772: transforming growth factor beta-1 proprotein-like isoform X1 [K13375]
- thbs1b (120518968): thrombospondin-1 [K16857]
- pgfb (120518393): placenta growth factor [K16859]
- fermt1 (120516875): kindlin 1 [K17082]
- fermt2 (120518678): kindlin 2 [K17083]
- 120533767: kindlin 3 [K17084]
- 120524931: collagen alpha-1(II) chain isoform X1 [K19719]
- 120522838: LIM and senescent cell antigen-like-containing domain protein 1/2 [K23354]
- fras1 (120532505): extracelluar matrix protein FRAS1 [K23379]
- 120524020: FRAS1-related extracelluar matrix protein 1/2 [K23380]
- frem1a (120532353): FRAS1-related extracelluar matrix protein 1/2 [K23380]
- frem1b (120537936): FRAS1-related extracelluar matrix protein 1/2 [K23380]
- flnba (120540236): filamin-B [K27392]

The pathway described above: Integrin signaling - Polypterus senegalus (gray bichir)
KEGG pathway psex04518
